# Aminoacyl-tRNA biosynthesis - Apilactobacillus apinorum
KEGG pathway aapn00970
Organism: Apilactobacillus apinorum (Prokaryotes > Bacteria > Bacilli > Apilactobacillus)
Genes are placed on KEGG's reference pathway by orthology. The organism may not use every step.
Class: Genetic Information Processing > Translation

## Reactions
  L-Tyrosine => L-Tyrosyl-tRNA(Tyr). ATP + L-Tyrosine + tRNA(Tyr) <=> AMP + Diphosphate + L-Tyrosyl-tRNA(Tyr) (R02918, EC 6.1.1.1). Catalysed by tyrosyl-tRNA synthetase: AAPFHON13_02660.
  L-Alanine => L-Alanyl-tRNA. ATP + L-Alanine + tRNA(Ala) <=> AMP + Diphosphate + L-Alanyl-tRNA (R03038, EC 6.1.1.7). Catalysed by alanyl-tRNA synthetase: AAPFHON13_05230.
  L-Arginine => L-Arginyl-tRNA(Arg). ATP + L-Arginine + tRNA(Arg) <=> AMP + Diphosphate + L-Arginyl-tRNA(Arg) (R03646, EC 6.1.1.19). Catalysed by arginyl-tRNA synthetase: AAPFHON13_05910.
  L-Asparagine => L-Asparaginyl-tRNA(Asn). ATP + L-Asparagine + tRNA(Asn) <=> AMP + Diphosphate + L-Asparaginyl-tRNA(Asn) (R03648, EC 6.1.1.22). Catalysed by asparaginyl-tRNA synthetase: AAPFHON13_04380.
  L-Asparaginyl-tRNA(Asn) => L-Aspartyl-tRNA(Asn). L-Asparaginyl-tRNA(Asn) + L-Glutamate + Orthophosphate + ADP <=> L-Aspartyl-tRNA(Asn) + L-Glutamine + ATP + H2O (R04212, EC 6.3.5.6). Catalysed by aspartyl-tRNA(Asn)/glutamyl-tRNA(Gln) amidotransferase subunit A: AAPFHON13_10060; aspartyl-tRNA(Asn)/glutamyl-tRNA(Gln) amidotransferase subunit B: AAPFHON13_10050; aspartyl-tRNA(Asn)/glutamyl-tRNA(Gln) amidotransferase subunit C: AAPFHON13_10070.
  L-Cysteine => L-Cysteinyl-tRNA(Cys). ATP + L-Cysteine + tRNA(Cys) <=> AMP + Diphosphate + L-Cysteinyl-tRNA(Cys) (R03650, EC 6.1.1.16). Catalysed by cysteinyl-tRNA synthetase: AAPFHON13_03460.
  L-Glutamate => L-Glutamyl-tRNA(Gln). ATP + L-Glutamate + tRNA(Gln) <=> AMP + Diphosphate + L-Glutamyl-tRNA(Gln) (R03651, EC 6.1.1.24). Catalysed by nondiscriminating glutamyl-tRNA synthetase: AAPFHON13_03450.
  Glutaminyl-tRNA => L-Glutamyl-tRNA(Gln). Glutaminyl-tRNA + L-Glutamate + Orthophosphate + ADP <=> L-Glutamyl-tRNA(Gln) + L-Glutamine + ATP + H2O (R03905, EC 6.3.5.7). Catalysed by aspartyl-tRNA(Asn)/glutamyl-tRNA(Gln) amidotransferase subunit A: AAPFHON13_10060; aspartyl-tRNA(Asn)/glutamyl-tRNA(Gln) amidotransferase subunit B: AAPFHON13_10050; aspartyl-tRNA(Asn)/glutamyl-tRNA(Gln) amidotransferase subunit C: AAPFHON13_10070.
  Glycine => Glycyl-tRNA(Gly). ATP + Glycine + tRNA(Gly) <=> AMP + Diphosphate + Glycyl-tRNA(Gly) (R03654, EC 6.1.1.14). Catalysed by glycyl-tRNA synthetase alpha chain: AAPFHON13_07720; glycyl-tRNA synthetase beta chain: AAPFHON13_07710.
  L-Histidine => L-Histidyl-tRNA(His). ATP + L-Histidine + tRNA(His) <=> AMP + Diphosphate + L-Histidyl-tRNA(His) (R03655, EC 6.1.1.21). Catalysed by histidyl-tRNA synthetase: AAPFHON13_07870.
  L-Isoleucine => L-Isoleucyl-tRNA(Ile). ATP + L-Isoleucine + tRNA(Ile) <=> AMP + Diphosphate + L-Isoleucyl-tRNA(Ile) (R03656, EC 6.1.1.5). Catalysed by isoleucyl-tRNA synthetase: AAPFHON13_09170.
  L-Leucine => L-Leucyl-tRNA. ATP + L-Leucine + tRNA(Leu) <=> AMP + Diphosphate + L-Leucyl-tRNA (R03657, EC 6.1.1.4). Catalysed by leucyl-tRNA synthetase: AAPFHON13_05740.
  L-Lysine => L-Lysyl-tRNA. ATP + L-Lysine + tRNA(Lys) <=> AMP + Diphosphate + L-Lysyl-tRNA (R03658, EC 6.1.1.6). Catalysed by lysyl-tRNA synthetase, class II: AAPFHON13_03140.
  L-Methionine => L-Methionyl-tRNA. ATP + L-Methionine + tRNA(Met) <=> AMP + Diphosphate + L-Methionyl-tRNA (R03659, EC 6.1.1.10). Catalysed by methionyl-tRNA synthetase: AAPFHON13_02780.
  L-Methionyl-tRNA + 10-Formyltetrahydrofolate <=> Tetrahydrofolate + N-Formylmethionyl-tRNA (R03940, EC 2.1.2.9). Catalysed by methionyl-tRNA formyltransferase: AAPFHON13_06910.
  L-Phenylalanine => L-Phenylalanyl-tRNA(Phe). ATP + L-Phenylalanine + tRNA(Phe) <=> AMP + Diphosphate + L-Phenylalanyl-tRNA(Phe) (R03660, EC 6.1.1.20). Catalysed by phenylalanyl-tRNA synthetase alpha chain: AAPFHON13_07260; phenylalanyl-tRNA synthetase beta chain: AAPFHON13_07250.
  L-Proline => L-Prolyl-tRNA(Pro). ATP + L-Proline + tRNA(Pro) <=> AMP + Diphosphate + L-Prolyl-tRNA(Pro) (R03661, EC 6.1.1.15). Catalysed by prolyl-tRNA synthetase: AAPFHON13_08120.
  L-Serine => L-Seryl-tRNA(Ser). ATP + L-Serine + tRNA(Ser) <=> AMP + Diphosphate + L-Seryl-tRNA(Ser) (R03662, EC 6.1.1.11). Catalysed by seryl-tRNA synthetase: AAPFHON13_10680.
  L-Threonine => L-Threonyl-tRNA(Thr). ATP + L-Threonine + tRNA(Thr) <=> AMP + Diphosphate + L-Threonyl-tRNA(Thr) (R03663, EC 6.1.1.3). Catalysed by threonyl-tRNA synthetase: AAPFHON13_06130.
  L-Tryptophan => L-Tryptophanyl-tRNA(Trp). ATP + L-Tryptophan + tRNA(Trp) <=> AMP + Diphosphate + L-Tryptophanyl-tRNA(Trp) (R03664, EC 6.1.1.2). Catalysed by tryptophanyl-tRNA synthetase: AAPFHON13_02720.
  L-Valine => L-Valyl-tRNA(Val). ATP + L-Valine + tRNA(Val) <=> AMP + Diphosphate + L-Valyl-tRNA(Val) (R03665, EC 6.1.1.9). Catalysed by valyl-tRNA synthetase: AAPFHON13_04970.
  L-Aspartate => L-Aspartyl-tRNA(Asp). tRNA(Asp) + L-Aspartate + ATP <=> L-Aspartyl-tRNA(Asp) + Diphosphate + AMP (R05577, EC 6.1.1.12). Catalysed by aspartyl-tRNA synthetase: AAPFHON13_07860.
  L-Glutamate => L-Glutamyl-tRNA(Glu). tRNA(Glu) + L-Glutamate + ATP <=> L-Glutamyl-tRNA(Glu) + Diphosphate + AMP (R05578, EC 6.1.1.24). Catalysed by nondiscriminating glutamyl-tRNA synthetase: AAPFHON13_03450.
  L-Serine => L-Seryl-tRNA(Sec). ATP + L-Serine + tRNA(Sec) <=> AMP + Diphosphate + L-Seryl-tRNA(Sec) (R08218, EC 6.1.1.11). Catalysed by seryl-tRNA synthetase: AAPFHON13_10680.

## Other genes on the map
  AAPFHON13_03170: tRNA-Ala [K14218]
  AAPFHON13_09680: tRNA-Ala [K14218]
  AAPFHON13_09600: tRNA-Arg [K14219]
  AAPFHON13_10610: tRNA-Arg [K14219]
  AAPFHON13_13400: tRNA-Asn [K14220]
  AAPFHON13_05640: tRNA-Asp [K14221]
  AAPFHON13_09470: tRNA-Asp [K14221]
  AAPFHON13_09540: tRNA-Asp [K14221]
  AAPFHON13_05690: tRNA-Cys [K14222]
  AAPFHON13_04510: tRNA-Gln [K14223]
  AAPFHON13_03240: tRNA-Gln [K14223]
  AAPFHON13_03360: tRNA-Gln [K14223]
  AAPFHON13_05620: tRNA-Glu [K14224]
  AAPFHON13_09490: tRNA-Glu [K14224]
  AAPFHON13_09460: tRNA-Glu [K14224]
  AAPFHON13_04500: tRNA-Glu [K14224]
  AAPFHON13_09520: tRNA-Gly [K14225]
  AAPFHON13_03350: tRNA-His [K14226]
  AAPFHON13_05680: tRNA-His [K14226]
  AAPFHON13_10620: tRNA-Leu [K14228]
  AAPFHON13_09610: tRNA-Leu [K14228]
  AAPFHON13_03340: tRNA-Leu [K14228]
  AAPFHON13_00350: tRNA-Lys [K14229]
  AAPFHON13_09640: tRNA-Lys [K14229]
  AAPFHON13_10660: tRNA-Lys [K14229]
  AAPFHON13_09570: tRNA-Met [K14230]
  AAPFHON13_05650: tRNA-Phe [K14231]
  AAPFHON13_09590: tRNA-Pro [K14232]
  AAPFHON13_10600: tRNA-Pro [K14232]
  AAPFHON13_05610: tRNA-Ser [K14233]
  AAPFHON13_09500: tRNA-Ser [K14233]
  AAPFHON13_03210: tRNA-Thr [K14234]
  AAPFHON13_10640: tRNA-Thr [K14234]
  AAPFHON13_05660: tRNA-Tyr [K14236]
  AAPFHON13_03230: tRNA-Tyr [K14236]
  AAPFHON13_05630: tRNA-Val [K14237]
  AAPFHON13_10670: tRNA-Val [K14237]
  AAPFHON13_09650: tRNA-Val [K14237]
